# Sulfur relay system - Thiocystis violascens
KEGG pathway tvi04122
Organism: Thiocystis violascens (Prokaryotes > Bacteria > other Gammaproteobacteria > Thiocystis)
Genes are placed on KEGG's reference pathway by orthology. The organism may not use every step.
Class: Genetic Information Processing > Folding, sorting and degradation

## Interactions and regulation (reference wiring, genes placed by orthology)
* Key: -> activation, -| inhibition, => induced expression, =| repressed expression, --- binding, -+- dissociation, ..> indirect effect, -/- lost interaction, ... state change.
* Thivi_0485 [iscS] -> Thivi_2160 [tusA]
* Thivi_2160 [tusA] -> Thivi_0546 [tusD]
* Thivi_0546 [tusD] -> Thivi_0547 [tusC]; Thivi_1716 [tusE]
* Thivi_1716 [tusE] -> Thivi_4545 [mnmA] (binding/association)
* Thivi_2586 [moaD] --- Thivi_4165 [moeB]
* Thivi_2586 [moaD] -> Thivi_2904 [MOCS2B]
* Thivi_0485 [iscS] -> Thivi_4165 [moeB]
* Thivi_0548 [tusB] -> Thivi_0547 [tusC]

## Genes
* Thivi_0485: cysteine desulfurase NifS [K04487; EC 2.8.1.7]
* Thivi_2160: putative redox protein, regulator of disulfide bond formation [K04085; EC 2.8.1.-]
* Thivi_0548: sulfur relay protein TusB/DsrH [K07237]
* Thivi_0547: sulfur relay protein TusC/DsrF [K07236]
* Thivi_0546: sulfur relay protein TusD/DsrE [K07235; EC 2.8.1.-]
* Thivi_1716: sulfur relay protein, TusE/DsrC/DsvC family [K11179; EC 2.8.1.-]
* Thivi_4545: tRNA (5-methylaminomethyl-2-thiouridylate)-methyltransferase [K00566; EC 2.8.1.13]
* Thivi_2904: molybdopterin converting factor, large subunit [K03635; EC 2.8.1.12]
* Thivi_1329: molybdenum cofactor biosynthesis protein A [K03639; EC 4.1.99.22]
* Thivi_2586: molybdopterin converting factor, subunit 1 [K03636]
* Thivi_4165: dinucleotide-utilizing enzyme possibly involved in molybdopterin or thiamin biosynthesis [K21029; EC 2.7.7.80]
* Thivi_3378: molybdenum cofactor biosynthesis protein MoaC [K03637; EC 4.6.1.17]
* Thivi_2588: molybdenum cofactor biosynthesis protein B [K03638; EC 2.7.7.75]
* Thivi_2899: sulfur carrier protein ThiS [K03154]
